One subsystem of Path2Models BMID000000142775, a genome-scale metabolic model of Phaeobacter gallaeciensis (strain ATCC 700781 / DSM 17395 / CIP 105210 / NBRC 16654 / BS107): 14 reactions and 18 genes.
The model assigns no subsystems; reactions are grouped by the KEGG pathway of their KEGG reaction, so a group may be only a fragment of its pathway. Arrows are two-way because the pipeline did not curate directions.

1. L-Glutamate:ammonia ligase (ADP-forming), EC 6.3.1.2
   H(+) + L-glutamine zwitterion + ADP + phosphate <=> NH4(+) + ATP + L-glutamate  (intracellular)
   Genes: PGA1_c05550 or PGA1_c11520 or PGA1_c11540 or PGA1_c18720 or PGA1_c23340 or PGA1_c27180 or PGA1_c09550
   KEGG R00253

2. L-Glutamate:NADP+ oxidoreductase (transaminating), EC 1.4.1.13
   H(+) + 2-oxoglutarate + L-glutamine zwitterion + NADPH <=> NADP(+) + 2 L-glutamate  (intracellular)
   Genes: PGA1_c12810 or PGA1_c36090 or PGA1_c36100 or PGA1_c08740 or PGA1_c21250
   KEGG R00114

3. L-glutamate:NAD+ oxidoreductase (transaminating), EC 1.4.1.14
   H(+) + NADH(2-) + 2-oxoglutarate + L-glutamine zwitterion <=> NAD(+) + 2 L-glutamate  (intracellular)
   Genes: PGA1_c12810 or PGA1_c36090 or PGA1_c36100 or PGA1_c08740 or PGA1_c21250
   KEGG R00093

4. L-glutamate:NAD+ oxidoreductase (deaminating), EC 1.4.1.2, 1.4.1.3, 1.4.1.4
   H2O + NAD(+) + L-glutamate <=> H(+) + NADH(2-) + NH4(+) + 2-oxoglutarate  (intracellular)
   Genes: PGA1_c08740 or PGA1_c12810 or PGA1_c21250 or PGA1_c36090 or PGA1_c36100
   KEGG R00243

5. L-Glutamate:NADP+ oxidoreductase (deaminating), EC 1.4.1.13, 1.4.1.2, 1.4.1.3, 1.4.1.4
   H2O + NADP(+) + L-glutamate <=> H(+) + NH4(+) + 2-oxoglutarate + NADPH  (intracellular)
   Genes: PGA1_c08740 or PGA1_c12810 or PGA1_c21250 or PGA1_c36090 or PGA1_c36100
   KEGG R00248

6. R09809, EC 1.7.1.14
   H2O + dinitrogen oxide <=> NH4(+) + nitric oxide  (intracellular)
   Genes: PGA1_262p01220 or PGA1_262p01230
   KEGG R09809

7. nitric-oxide:ferricytochrome-c oxidoreductase, EC 1.7.2.1
   H2O + nitric oxide + ferricytochrome c <=> H(+) + nitrite + ferrocytochrome c  (intracellular)
   Genes: PGA1_262p01260
   KEGG R00783

8. nitrous-oxide:ferricytochrome-c oxidoreductase, EC 1.7.2.5
   H2O + 2 ferricytochrome c + dinitrogen oxide <=> 2 H(+) + 2 nitric oxide + 2 ferrocytochrome c  (intracellular)
   Genes: PGA1_262p01220 or PGA1_262p01230
   KEGG R00294

9. nitric-oxide:oxidized azurin oxidoreductase, EC 1.7.2.1
   H2O + nitric oxide + an oxidized azurin <=> H(+) + nitrite + a reduced azurin  (intracellular)
   Genes: PGA1_262p01260
   KEGG R00785

10. ethylnitronate:oxygen 2-oxidoreductase (nitrite-forming), EC 1.13.12.16
   H(+) + nitrite + H2O + flavin mononucleotide + acetaldehyde <=> FMNH2 + nitroethane + dioxygen  (intracellular)
   Genes: PGA1_c04630 or PGA1_c15620
   KEGG R00025

11. nitrous-oxide:NAD+ oxidoreductase, EC 1.7.1.14, 1.7.2.5, 1.7.99.7
   H2O + dinitrogen oxide + NAD(+) <=> H(+) + NADH(2-) + 2 nitric oxide  (intracellular)
   Genes: PGA1_262p01220 or PGA1_262p01230
   KEGG R02492

12. nitrous-oxide:NADP+ oxidoreductase, EC 1.7.1.14, 1.7.2.5
   H2O + NADP(+) + dinitrogen oxide <=> H(+) + 2 nitric oxide + NADPH  (intracellular)
   Genes: PGA1_262p01220 or PGA1_262p01230
   KEGG R09446

13. R09808, EC 1.7.1.14
   dinitrogen oxide + dinitrogen <=> hydrogen azide + nitric oxide  (intracellular)
   Genes: PGA1_262p01220 or PGA1_262p01230
   KEGG R09808

14. carbonate hydro-lyase (carbon-dioxide-forming), EC 1.6.5.4, 4.2.1.1
   H(+) + bicarbonate <=> CO(2) + H2O  (intracellular)
   Genes: PGA1_c31510
   KEGG R00132, R10092

Genes: PGA1_c12810, PGA1_c36090, PGA1_c36100, PGA1_c08740, PGA1_c21250, PGA1_c05550, PGA1_c11520, PGA1_c11540, PGA1_c18720, PGA1_c23340, PGA1_c27180, PGA1_c09550, PGA1_c04630, PGA1_c15620, PGA1_262p01260, PGA1_c31510, PGA1_262p01220, PGA1_262p01230

Subsystem: Nitrogen metabolism